Cysteine and methionine metabolism - Blautia obeum
KEGG pathway rob00270
Organism: Blautia obeum (Prokaryotes > Bacteria > Clostridia > Blautia)
The steps and any description are KEGG's general ones. This genome's genes are matched to them by orthology.
Class: Metabolism > Amino acid metabolism

[Cysteine biosynthesis, serine => cysteine (module M00021, complete in this genome)]
1. L-Serine <=> O-Acetyl-L-serine. L-Serine + Acetyl-CoA <=> O-Acetyl-L-serine + CoA (R00586, EC 2.3.1.30). Catalysed by serine O-acetyltransferase: CK5_02860, CK5_28320.
2. O-Acetyl-L-serine + Hydrogen sulfide => L-Cysteine. O-Acetyl-L-serine + Hydrogen sulfide <=> L-Cysteine + Acetate (R00897, EC 2.5.1.47). Catalysed by cysteine synthase: CK5_24170.

[Methionine biosynthesis, aspartate => homoserine => methionine (module M00017, partly present)]
1. L-Aspartate => 4-Phospho-L-aspartate. ATP + L-Aspartate <=> ADP + 4-Phospho-L-aspartate (R00480, EC 2.7.2.4). Catalysed by aspartate kinase: CK5_09820, CK5_15820.
2. 4-Phospho-L-aspartate => L-Aspartate 4-semialdehyde. L-Aspartate 4-semialdehyde + Orthophosphate + NADP+ <=> 4-Phospho-L-aspartate + NADPH + H+ (R02291, EC 1.2.1.11). Catalysed by aspartate-semialdehyde dehydrogenase: CK5_23820.
3. L-Aspartate 4-semialdehyde <=> L-Homoserine. L-Homoserine + NAD+ <=> L-Aspartate 4-semialdehyde + NADH + H+ (R01773, EC 1.1.1.3). Catalysed by homoserine dehydrogenase: CK5_07110, CK5_15810. Alternatively: L-Homoserine + NADP+ <=> L-Aspartate 4-semialdehyde + NADPH + H+ (R01775, EC 1.1.1.3). Catalysed by homoserine dehydrogenase: CK5_07110, CK5_15810.
4. L-Homoserine <=> O-Succinyl-L-homoserine. Succinyl-CoA + L-Homoserine <=> CoA + O-Succinyl-L-homoserine (R01777, EC 2.3.1.46). Catalysed by homoserine O-succinyltransferase/O-acetyltransferase: CK5_31040.
5. O-Succinyl-L-homoserine => L-Cystathionine. Reaction R03260. No gene is listed for this step.
6. From the product of step 3: L-Homoserine => O-Phospho-L-homoserine. Reaction R01771. No gene is listed for this step.
7. O-Phospho-L-homoserine => L-Cystathionine. Reaction R13363. No gene is listed for this step.
8. L-Cystathionine => L-Homocysteine. Reaction R01286. No gene is listed for this step.
9. L-Homocysteine => L-Methionine. 5-Methyltetrahydrofolate + L-Homocysteine <=> Tetrahydrofolate + L-Methionine (R00946, EC 2.1.1.13). Catalysed by 5-methyltetrahydrofolate--homocysteine methyltransferase: CK5_13380, CK5_23710.

[Cysteine biosynthesis, methionine => cysteine (module M00609, partly present)]
1. L-Methionine => S-Adenosyl-L-methionine. Orthophosphate + Diphosphate + S-Adenosyl-L-methionine <=> ATP + L-Methionine + H2O (R00177, EC 2.5.1.6). Catalysed by S-adenosylmethionine synthetase: CK5_11120.
2. S-Adenosyl-L-methionine => S-Adenosyl-L-homocysteine. Reaction R10404. No gene is listed for this step.
3. S-Adenosyl-L-homocysteine => S-Ribosyl-L-homocysteine. S-Adenosyl-L-homocysteine + H2O <=> S-Ribosyl-L-homocysteine + Adenine (R00194, EC 3.2.2.9). Catalysed by adenosylhomocysteine nucleosidase: CK5_02220, CK5_10360.
4. S-Ribosyl-L-homocysteine => L-Homocysteine. S-Ribosyl-L-homocysteine <=> (S)-4,5-Dihydroxypentane-2,3-dione + L-Homocysteine (R01291, EC 4.4.1.21). Catalysed by S-ribosylhomocysteine lyase: CK5_30490.
5. L-Homocysteine => L-Cystathionine. Reaction R10305. No gene is listed for this step.
6. L-Cystathionine <=> L-Cysteine. Reaction R01001. No gene is listed for this step.

[Further reactions]
- S-Adenosylmethioninamine => 5'-Methylthioadenosine. S-Adenosylmethioninamine + Putrescine <=> 5'-Methylthioadenosine + Spermidine (R01920, EC 2.5.1.16). Catalysed by spermidine synthase: CK5_14000.
- 5'-Methylthioadenosine => 5-Methylthio-D-ribose. 5'-Methylthioadenosine + H2O <=> Adenine + 5-Methylthio-D-ribose (R01401, EC 3.2.2.9). Catalysed by adenosylhomocysteine nucleosidase: CK5_02220, CK5_10360.
- 5'-Methylthioadenosine => S-Methyl-5-thio-D-ribose 1-phosphate. 5'-Methylthioadenosine + Orthophosphate <=> Adenine + S-Methyl-5-thio-D-ribose 1-phosphate (R01402, EC 2.4.2.28). Catalysed by purine-nucleoside/S-methyl-5'-thioadenosine phosphorylase / adenosine deaminase: CK5_28810.
- S-Adenosyl-L-methionine => S-Adenosyl-L-homocysteine. S-Adenosyl-L-methionine + DNA cytosine <=> S-Adenosyl-L-homocysteine + 5-Methylcytosine in DNA (R04858, EC 2.1.1.37). Catalysed by DNA (cytosine-5)-methyltransferase 1: CK5_36200, CK5_36210.
- Methanethiol => L-Methionine. O-Acetyl-L-homoserine + Methanethiol <=> L-Methionine + Acetate (R00651, EC 2.5.1.49). Catalysed by O-acetylhomoserine (thiol)-lyase: CK5_12490, CK5_24180.
- L-Homoserine => O-Acetyl-L-homoserine. Acetyl-CoA + L-Homoserine <=> CoA + O-Acetyl-L-homoserine (R01776, EC 2.3.1.31). Catalysed by homoserine O-succinyltransferase/O-acetyltransferase: CK5_31040.
- O-Acetyl-L-homoserine => L-Homocysteine. O-Acetyl-L-homoserine + Hydrogen sulfide <=> L-Homocysteine + Acetate (R01287, EC 2.5.1.49). Catalysed by O-acetylhomoserine (thiol)-lyase: CK5_12490, CK5_24180.
- O-Acetyl-L-homoserine => L-Homocysteine. O-Acetyl-L-homoserine + Thiosulfate + Thioredoxin + H+ <=> L-Homocysteine + Sulfite + Thioredoxin disulfide + Acetate (R02026). Catalysed by O-acetylhomoserine (thiol)-lyase: CK5_12490, CK5_24180.
- 2-Oxobutanoate <=> (S)-2-Aminobutanoate. (S)-2-Aminobutanoate + 2-Oxoglutarate <=> 2-Oxobutanoate + L-Glutamate (R10991, EC 2.6.1.42). Catalysed by branched-chain amino acid aminotransferase: CK5_02980.
- 3-Sulfino-L-alanine => 3-Sulfinylpyruvate. 3-Sulfino-L-alanine + 2-Oxoglutarate <=> 3-Sulfinylpyruvate + L-Glutamate (R02619, EC 2.6.1.1). Catalysed by aspartate aminotransferase: CK5_15300.
- Mercaptopyruvate => 3-Mercaptolactate. 3-Mercaptolactate + NAD+ <=> Mercaptopyruvate + NADH + H+ (R03104, EC 1.1.1.27). Catalysed by L-lactate dehydrogenase: CK5_07930.
- L-Cysteine <=> Mercaptopyruvate. L-Cysteine + 2-Oxoglutarate <=> Mercaptopyruvate + Glutamate (R00896, EC 2.6.1.1). Catalysed by aspartate aminotransferase: CK5_15300.
- L-Cysteate <=> 3-Sulfopyruvate. L-Cysteate + 2-Oxoglutarate <=> 3-Sulfopyruvate + L-Glutamate (R02433, EC 2.6.1.1). Catalysed by aspartate aminotransferase: CK5_15300.
- L-Serine => Dehydroalanine. L-Serine <=> Dehydroalanine + H2O (R00590, EC 4.3.1.17). Catalysed by L-serine dehydratase: CK5_31890, CK5_31900.
- O-Phospho-L-serine <=> 3-Phosphonooxypyruvate. O-Phospho-L-serine + 2-Oxoglutarate <=> 3-Phosphonooxypyruvate + L-Glutamate (R04173, EC 2.6.1.52). Catalysed by phosphoserine aminotransferase: CK5_23590.
- 3-Phosphonooxypyruvate <=> 3-Phospho-D-glycerate. 3-Phospho-D-glycerate + NAD+ <=> 3-Phosphonooxypyruvate + NADH + H+ (R01513, EC 1.1.1.95). Catalysed by D-3-phosphoglycerate dehydrogenase / 2-oxoglutarate reductase: CK5_20080, CK5_23600.
- O-Phospho-L-serine => L-Cysteine. O-Phospho-L-serine + Hydrogen sulfide <=> L-Cysteine + Orthophosphate (R07274, EC 2.5.1.47). Catalysed by cysteine synthase: CK5_24170.

[Modules complete in this genome]
- Cysteine biosynthesis, serine => cysteine (M00021)
